# Lysine biosynthesis - Thermococcus thioreducens
KEGG pathway ttd00300
Organism: Thermococcus thioreducens (Prokaryotes > Archaea > Methanobacteriota > Thermococcus)
Genes are placed on KEGG's reference pathway by orthology. The organism may not use every step.
Only part of this genome's gene assignments is listed here.
Class: Metabolism > Amino acid metabolism

Reactions
L-Aspartate 4-semialdehyde => (2S,4S)-4-Hydroxy-2,3,4,5-tetrahydrodipicolinate. L-Aspartate 4-semialdehyde + Pyruvate <=> (2S,4S)-4-Hydroxy-2,3,4,5-tetrahydrodipicolinate + H2O (R10147, EC 4.3.3.7). Catalysed by 4-hydroxy-tetrahydrodipicolinate synthase: A3L14_04950, A3L14_07765.
N-Succinyl-LL-2,6-diaminoheptanedioate => LL-2,6-Diaminoheptanedioate. N-Succinyl-LL-2,6-diaminoheptanedioate + H2O <=> Succinate + LL-2,6-Diaminoheptanedioate (R02734, EC 3.5.1.18). Catalysed by succinyl-diaminopimelate desuccinylase: A3L14_00900, A3L14_10470.
L-Homoserine <=> L-Aspartate 4-semialdehyde. L-Homoserine + NAD+ <=> L-Aspartate 4-semialdehyde + NADH + H+ (R01773, EC 1.1.1.3). Catalysed by homoserine dehydrogenase: A3L14_02235.
L-Homoserine <=> L-Aspartate 4-semialdehyde. L-Homoserine + NADP+ <=> L-Aspartate 4-semialdehyde + NADPH + H+ (R01775, EC 1.1.1.3). Catalysed by homoserine dehydrogenase: A3L14_02235.
